Pathway: Sulfur metabolism - Propionibacterium freudenreichii subsp. shermanii CIRM-BIA1
KEGG pathway pfr00920
Organism: Propionibacterium freudenreichii subsp. shermanii CIRM-BIA1 (Prokaryotes > Bacteria > Actinomycetota > Propionibacterium)
Derived from the reference map by orthology, which does not show that the pathway is active here.
Class: Metabolism > Energy metabolism

Sulfur is an essential element for life and the metabolism of organic sulfur compounds plays an important role in the global sulfur cycle. Sulfur occurs in various oxidation states ranging from +6 in sulfate to -2 in sulfide (H2S). Sulfate reduction can occur in both an energy consuming assimilatory pathway and an energy producing dissimilatory pathway. The assimilatory pathway, which is found in a wide range of organisms, produces reduced sulfur compounds for the biosynthesis of S-containing amino acids and does not lead to direct excretion of sulfide. In the dissimilatory pathway, which is restricted to obligatory anaerobic bacterial and archaeal lineages, sulfate (or sulfur) is the terminal electron acceptor of the respiratory chain producing large quantities of inorganic sulfide. Both pathways start from the activation of sulfate by reaction with ATP to form adenylyl sulfate (APS). In the assimilatory pathway APS is converted to 3'-phosphoadenylyl sulfate (PAPS) and then reduced to sulfite, and sulfite is further reduced to sulfide by the assimilatory sulfite reductase. In the dissimilatory pathway APS is directly reduced to sulfite, and sulfite is further reduced to sulfide by the dissimilatory sulfite reductase. The capacity for oxidation of sulfur is quite widespread among bacteria and archaea, comprising phototrophs and chemolithoautotrophs. The SOX (sulfur-oxidation) system is a well-known sulfur oxidation pathway and is found in both photosynthetic and non-photosynthetic sulfur-oxidizing bacteria. Green sulfur bacteria and purple sulfur bacteria carry out anoxygenic photosynthesis with reduced sulfur compounds such as sulfide and elemental sulfur, as well as thiosulfate (in some species with the SOX system), as the electron donor for photoautotrophic growth. In some chemolithoautotrophic sulfur oxidizers (such as Thiobacillus denitrificans), it has been suggested that dissimilatory sulfur reduction enzymes operate in the reverse direction, forming a sulfur oxidation pathway from sulfite to APS and then to sulfate.

## Cysteine biosynthesis, serine => cysteine (module M00021, complete in this genome)
1. L-Serine => O-Acetyl-L-serine. L-Serine + Acetyl-CoA <=> O-Acetyl-L-serine + CoA (R00586, EC 2.3.1.30). Catalysed by serine O-acetyltransferase: cysE (PFREUD_06550).
2. O-Acetyl-L-serine + Hydrogen sulfide => L-Cysteine. O-Acetyl-L-serine + Hydrogen sulfide <=> L-Cysteine + Acetate (R00897, EC 2.5.1.47). Catalysed by cysteine synthase: cys1 (PFREUD_06560), cysK (PFREUD_12630), cys2 (PFREUD_16420).

## Assimilatory sulfate reduction, sulfate => H2S (module M00176, partly present)
1. Sulfate <=> Adenylyl sulfate. ATP + Sulfate <=> Diphosphate + Adenylyl sulfate (R00529, EC 2.7.7.4). Catalysed by sulfate adenylyltransferase subunit 1: cysN (PFREUD_21650); sulfate adenylyltransferase subunit 2: mmcV_cysD (PFREUD_21640).
2. Adenylyl sulfate => 3'-Phosphoadenylyl sulfate. Reaction R00509. No gene is listed for this step.
3. 3'-Phosphoadenylyl sulfate => Sulfite. Thioredoxin + 3'-Phosphoadenylyl sulfate <=> Thioredoxin disulfide + Sulfite + Adenosine 3',5'-bisphosphate (R02021, EC 1.8.4.8). Catalysed by phosphoadenosine phosphosulfate reductase: cysH (PFREUD_21630).
4. Sulfite <=> Hydrogen sulfide. Hydrogen sulfide + 6 Oxidized ferredoxin + 3 H2O <=> Sulfite + 6 Reduced ferredoxin + 6 H+ (R00859, EC 1.8.7.1). Catalysed by sulfite reductase (ferredoxin): nirA2_sir2 (PFREUD_21620).

## Further reactions
* O-Succinyl-L-homoserine + Hydrogen sulfide => Succinate + L-Homocysteine. O-Succinyl-L-homoserine + Hydrogen sulfide <=> L-Homocysteine + Succinate (R01288, EC 2.5.1.48). Catalysed by cystathionine gamma-synthase: metB (PFREUD_18590).
* Dimethyl sulfoxide => Dimethyl sulfide. Dimethyl sulfide + Menaquinone + H2O <=> Dimethyl sulfoxide + Menaquinol (R09501, EC 1.8.5.3). Catalysed by anaerobic dimethyl sulfoxide reductase subunit A: dmsA (PFREUD_20610); anaerobic dimethyl sulfoxide reductase subunit B: dmsB (PFREUD_20600).
* Thiosulfate => Sulfite. Thiosulfate + Cyanide ion <=> Sulfite + Thiocyanate (R01931, EC 2.8.1.1). Catalysed by thiosulfate/3-mercaptopyruvate sulfurtransferase: sseB (PFREUD_23220).
* L-Homoserine => O-Succinyl-L-homoserine. Succinyl-CoA + L-Homoserine <=> CoA + O-Succinyl-L-homoserine (R01777, EC 2.3.1.46). Catalysed by homoserine O-acetyltransferase/O-succinyltransferase: pf3022 (PFREUD_11000).
* Alkanesulfonate => Sulfite. Alkanesulfonate + Reduced FMN + Oxygen <=> Aldehyde + FMN + Sulfite + H2O (R07210, EC 1.14.14.5). Catalysed by FMN reductase: PFREUD_05910.
* Methanesulfonic acid => Sulfite. Methanesulfonic acid + Reduced FMN + Oxygen <=> FMN + Sulfite + H2O + Formaldehyde (R10206, EC 1.14.14.34, 1.14.14.5). Catalysed by FMN reductase: PFREUD_05910.

## Other genes on the map
* PFREUD_21610: Sulfate-binding protein precursor [K23163]
* cysT (PFREUD_21600): Sulphate transport system permease protein 2:Sulfate ABC transporter, permease protein CysT [K02046]
* cysW (PFREUD_21590): Sulfate transport system permease protein CysW [K02047]
* cysA (PFREUD_21580): Sulfate/thiosulfate import ATP-binding protein CysA (Sulfate-transporting ATPase) [K02045; EC 7.3.2.3]

## Modules complete in this genome
* Cysteine biosynthesis, serine => cysteine (M00021)
